Protoporphyrin-IX biosynthesis in Hydromonas duriensis

Class: Porphyrin-containing compound metabolism. Proteins placed by automatic annotation (unreviewed entries).

Sub-pathway: 5-aminolevulinate from L-glutamyl-tRNA(Glu)
Step 1 of 2: glutamyl-tRNA reductase (EC 1.2.1.70). Genes: hemA (DFR44_1285, A0A4R6Y4X7)
  (S)-4-amino-5-oxopentanoate + tRNA(Glu) + NADP(+) = L-glutamyl-tRNA(Glu) + NADPH + H(+) [RHEA:12344]
Step 2 of 2: glutamate-1-semialdehyde 2,1-aminomutase (EC 5.4.3.8). Genes: hemL (DFR44_10670, A0A4R6Y995)
  (S)-4-amino-5-oxopentanoate = 5-aminolevulinate [RHEA:14265]

Sub-pathway: coproporphyrinogen-III from 5-aminolevulinate
Step 1 of 4: porphobilinogen synthase (EC 4.2.1.24). Genes: DFR44_103116 (A0A4V3DK68)
  2 5-aminolevulinate = porphobilinogen + 2 H2O + H(+) [RHEA:24064]
Step 2 of 4: hydroxymethylbilane synthase (EC 2.5.1.61). Genes: hemC (DFR44_11212, A0A4R6Y6H1)
  4 porphobilinogen + H2O = hydroxymethylbilane + 4 NH4(+) [RHEA:13185]
Step 3 of 4: uroporphyrinogen-III synthase (EC 4.2.1.75). Genes: DFR44_11213 (A0A4R6Y3P9)
  hydroxymethylbilane = uroporphyrinogen III + H2O [RHEA:18965]
Step 4 of 4: uroporphyrinogen decarboxylase (EC 4.1.1.37). Genes: hemE (DFR44_11537, A0A4R6Y5X1)
  uroporphyrinogen III + 4 H(+) = coproporphyrinogen III + 4 CO2 [RHEA:19865]

Sub-pathway: protoporphyrinogen-IX from coproporphyrinogen-III (AdoMet route)
Step 1 of 1: coproporphyrinogen dehydrogenase (EC 1.3.98.3). Genes: DFR44_11741 (A0A4R6Y5W7)
  coproporphyrinogen III + 2 S-adenosyl-L-methionine = protoporphyrinogen IX + 2 5'-deoxyadenosine + 2 L-methionine + 2 CO2 [RHEA:15425]

Sub-pathway: protoporphyrin-IX from protoporphyrinogen-IX
Step 1 of 1. Genes: DFR44_10213 (A0A4V3DK49)
  protoporphyrinogen IX + 3 A = protoporphyrin IX + 3 AH2 [RHEA:62000]
